A KEGG organism pathway
Organism: Mycoplasma parvum (Prokaryotes > Bacteria > Mycoplasmatota > Mycoplasma)
Derived from the reference map by orthology, which does not show that the pathway is active here.
Only part of this genome's gene assignments is listed here.

[Reactions]
  L-Methionine => S-Adenosyl-L-methionine. Orthophosphate + Diphosphate + S-Adenosyl-L-methionine <=> ATP + L-Methionine + H2O (R00177, EC 2.5.1.6). Catalysed by S-adenosylmethionine synthetase: PRV_02785.
  Mercaptopyruvate => 3-Mercaptolactate. 3-Mercaptolactate + NAD+ <=> Mercaptopyruvate + NADH + H+ (R03104, EC 1.1.1.27). Catalysed by L-lactate dehydrogenase: PRV_02585.

Name of this pathway: Cysteine and methionine metabolism - Mycoplasma parvum
KEGG pathway mpv00270
Class: Metabolism > Amino acid metabolism
